Generation of superoxide radicals

Organism: Lupinus angustifolius
Source: Plant Reactome R-LAN-9607185

Inferred computationally, by protein orthology, from the curated rice pathway; names of forms and residue numbers follow that pathway's proteins.

Parent pathway: Reactive oxygen species (ROS) homeostasis

Steps (the source gives no order):

(1) RBOH generate superoxide from oxygen in plastid
Equation: NADPH [plastid stroma] + 2 O2 [plastid] → H+ [plastid stroma] + NADP+ [plastid stroma] + 2 O2.- [chloroplast]
Enzyme or catalyst: RBOH / NADPH oxidase [chloroplast thylakoid membrane], superoxide-generating NAD(P)H oxidase activity (EC 1.6.3)
Where:
  O2.- = superoxide
  RBOH / NADPH oxidase = any of RBOHE, RBOHF
Leads on, in another pathway, to: Superoxide dismutase plastid (in Removal of superoxide radicals)

(2) RBOHs generate superoxide from oxygen during respiration in the mitochondria
Equation: NADPH + 2 O2 → H+ + NADP+ + 2 O2.-
Location: mitochondrial matrix
Enzyme or catalyst: RBOH / NADPH oxidases [mitochondrion], superoxide-generating NAD(P)H oxidase activity (EC 1.6.3)
Where:
  RBOH / NADPH oxidases = any of LOC109349942, LOC109327212
Leads on, in another pathway, to: Superoxide dismutase mt (in Removal of superoxide radicals)

(3) RBOHs generate superoxide from oxygen in plasma membrane
Equation: O2 + NADPH → NADP+ + H+ + O2.-
Location: cytosol
Enzyme or catalyst: Homologues of RBOHH [plasma membrane], superoxide-generating NAD(P)H oxidase activity (EC 1.6.3)
Where:
  Homologues of RBOHH = any of LOC109345808, LOC109329386
Leads on, in another pathway, to: Superoxide dismutase cytosol (in Removal of superoxide radicals)

(4) Phosphorylation of RBOHH
Equation: ATP [cytosol] + Homologues of RBOHH [plasma membrane] → ADP [cytosol] + Homologues of phospho-RBOHH [plasma membrane]
Enzyme or catalyst: CPK 5/13 [cytosol], obsolete calcium-dependent protein kinase activity
Where:
  Homologues of phospho-RBOHH = any of phospho-TanjilG_29314 (LOC109345808), phospho-TanjilG_21489 (LOC109329386)
  phospho-TanjilG_29314 (LOC109345808): with phosphorylated residue
  phospho-TanjilG_21489 (LOC109329386): with phosphorylated residue
  CPK 5/13 = any of CPK13, CPK5

Participating genes (4): LOC109327212, LOC109329386, LOC109345808, LOC109349942
Oryza sativa Japonica Group genes: CPK13, CPK5, RBOHE, RBOHF